# Carbohydrate metabolism > nucleotide sugar biosynthesis > UDP-N-acetylglucosamine biosynthesis > de novo biosynthesis > N-acetylglucosamine-phosphate mutase

Organism: Solanum lycopersicum
Source: MapMan bin assignment (MapMan store resource 539)

Genes assigned to this bin (1):
- LOC101260254 (phosphoacetylglucosamine mutase)

Identifier: 3.13.9.1.3
Parent bin: Carbohydrate metabolism > nucleotide sugar biosynthesis > UDP-N-acetylglucosamine biosynthesis > de novo biosynthesis
